Iron-sulfur cluster biosynthesis in Sellimonas intestinalis

Class: Cofactor biosynthesis. Proteins placed by automatic annotation (unreviewed entries).

Member: cysteine desulfurase (EC 2.8.1.7). Genes: nifS (DW016_02860, A0A3E3K6I6)
  (sulfur carrier)-H + L-cysteine = (sulfur carrier)-SH + L-alanine [RHEA:43892]
